Rathayibacter_sp__Leaf296_SEED_model (roschlec/phdproject): Glycerophospholipid metabolism
Organism: Rathayibacter sp. Leaf296
8 reactions and 9 genes.
The model file names no subsystems; reactions are grouped by the subsystem or pathway that their identifiers have in BiGG, VMH, KEGG or MetaCyc, so a group may be only a fragment of its pathway.

reaction | equation | compartment | EC | gene rule | PMID
rxn02026_c0: Serine-phosphoethanolamine ethanolaminephosphohydrolase | H2O + Serine phosphoethanolamine ⇌ L-Serine + H+ + Phosphoethanolamine | cytosol_0 | 3.1.4.13 | fig|1736327.6.peg.3301 or fig|1736327.6.peg.1338 or fig|1736327.6.peg.1526 | -
rxn01479_c0: CTP:ethanolamine-phosphate cytidylyltransferase | CTP + Phosphoethanolamine ⇌ PPi + CDPethanolamine | cytosol_0 | 2.7.7.14 | fig|1736327.6.peg.1623 | -
rxn00758_c0: sn-Glycero-3-phosphocholine glycerophosphohydrolase | H2O + Glycerophosphocholine → H+ + Glycerol-3-phosphate + Choline | cytosol_0 | 3.1.4.2, 3.1.4.46 | fig|1736327.6.peg.1702 or fig|1736327.6.peg.777 | -
rxn00612_c0: sn-Glycerol-3-phosphate:NADP+ 2-oxidoreductase | NADP + Glycerol-3-phosphate ⇌ NADPH + H+ + Glycerone-phosphate | cytosol_0 | 1.1.1.94 | fig|1736327.6.peg.1352 or fig|1736327.6.peg.1352 | -
rxn00611_c0: sn-Glycerol-3-phosphate:NAD+ 2-oxidoreductase | NAD + Glycerol-3-phosphate ⇌ NADH + H+ + Glycerone-phosphate | cytosol_0 | 1.1.1.8, 1.1.1.94 | fig|1736327.6.peg.1352 or fig|1736327.6.peg.1352 | -
rxn00616_c0: sn-Glycerol-3-phosphate:(acceptor) 2-oxidoreductase | FAD + H+ + Glycerol-3-phosphate ⇌ Glycerone-phosphate + FADH2 | cytosol_0 | 1.1.5.3, 1.1.99.5 | fig|1736327.6.peg.957 | -
rxn01073_c0: sn-Glycero-3-phosphoethanolamine glycerophosphohydrolase | H2O + Glycerophosphoethanolamine → H+ + Glycerol-3-phosphate + Aminoethanol | cytosol_0 | 3.1.4.2, 3.1.4.46 | fig|1736327.6.peg.1702 or fig|1736327.6.peg.777 | -
rxn00539_c0: ethanolamine ammonia lyase acetaldehyde forming | Aminoethanol → NH3 + Acetaldehyde | cytosol_0 | 4.3.1.7 | fig|1736327.6.peg.215 | -